KBase model GCF_000230955.2: Purine metabolism
Organism: Halobacterium sp. DL1
37 reactions and 31 genes.
The model file names no subsystems; reactions are grouped by the subsystem or pathway that their identifiers have in BiGG, VMH, KEGG or MetaCyc, so a group may be only a fragment of its pathway.

reaction | equation | compartment | EC | gene rule | PMID
rxn00097_c0: ATP:AMP phosphotransferase | ATP + AMP + H+ ⇌ 2 ADP | cytosol | 2.7.4.3 | HALDL1_RS11490 | -
rxn02938_c0: 1-(5-Phospho-D-ribosyl)-5-amino-4-imidazolecarboxylate carboxy-lyase | H+ + 5'-Phosphoribosyl-4-carboxy-5-aminoimidazole → CO2 + AIR | cytosol | 4.1.1.21 | (HALDL1_RS05590 and purE) or HALDL1_RS05590 or purE | -
rxn02937_c0: 2-(Formamido)-N1-(5-phosphoribosyl)acetamidine cyclo-ligase (ADP-forming) | ATP + 5'-Phosphoribosylformylglycinamidine ⇌ ADP + Phosphate + H+ + AIR | cytosol | 6.3.3.1 | purM | -
rxn01445_c0: 2'-Deoxyguanosine 5'-monophosphate phosphohydrolase | H2O + dGMP → Phosphate + Deoxyguanosine | cytosol | 3.1.3.5 | HALDL1_RS10510 | -
rxn04457_c0: rxn04457 | 5-Hydroxy-2-oxo-4-ureido-2,5-dihydro-1H-imidazole-5-carboxylate → CO2 + (R)-Allantoin | cytosol | - | - | -
rxn00139_c0: AMP:diphosphate phospho-D-ribosyltransferase | PRPP + Adenine → PPi + AMP + H+ | cytosol | 2.4.2.7, 2.4.2.8 | hpt and hpt | -
rxn00790_c0: 5-phosphoribosylamine:diphosphate phospho-alpha-D-ribosyltransferase (glutamate-amidating) | H2O + L-Glutamine + PRPP → PPi + L-Glutamate + H+ + 5-Phosphoribosylamine | cytosol | 2.4.2.14 | purF | -
rxn02895_c0: 5-Phospho-D-ribosylamine:glycine ligase (ADP-forming) | ATP + Glycine + 5-Phosphoribosylamine → ADP + Phosphate + H+ + GAR | cytosol | 6.3.4.13 | HALDL1_RS02905 and purD | -
rxn00237_c0: ATP:GDP phosphotransferase | ATP + GDP ⇌ ADP + GTP | cytosol | 2.7.4.6 | ndk | -
rxn00132_c0: Adenosine 5'-monophosphate phosphohydrolase | H2O + AMP → Phosphate + Adenosine | cytosol | 3.1.3.5 | HALDL1_RS10510 | -
rxn00838_c0: IMP:L-aspartate ligase (GDP-forming) | GTP + L-Aspartate + IMP → Phosphate + GDP + 2 H+ + Adenylosuccinate | cytosol | 6.3.4.4 | HALDL1_RS09005 and HALDL1_RS09010 | -
rxn00800_c0: N6-(1,2-dicarboxyethyl)AMP AMP-lyase (fumarate-forming) | Adenylosuccinate ⇌ AMP + Fumarate | cytosol | 4.3.2.2 | purB | -
rxn03136_c0: 1-(5'-Phosphoribosyl)-5-amino-4-(N-succinocarboxamide)-imidazole AMP-lyase | SAICAR ⇌ H+ + Fumarate + AICAR | cytosol | 4.3.2.2 | purB | -
rxn03137_c0: 10-Formyltetrahydrofolate:5'-phosphoribosyl-5-amino-4-imidazolecarboxamide formyltransferase | 10-Formyltetrahydrofolate + AICAR ⇌ Tetrahydrofolate + FAICAR | cytosol | 2.1.2.3 | purH | -
rxn00832_c0: IMP 1,2-hydrolase (decyclizing) | H2O + IMP ⇌ FAICAR | cytosol | 2.1.2.3, 3.5.4.10 | purH or HALDL1_RS14630 | -
rxn00831_c0: Inosine 5'-monophosphate phosphohydrolase | H2O + IMP → Phosphate + Inosine | cytosol | 3.1.3.5, 3.1.3.99 | HALDL1_RS10510 | -
rxn00915_c0: GMP:diphosphate 5-phospho-alpha-D-ribosyltransferase | PRPP + Guanine → PPi + H+ + GMP | cytosol | 2.4.2.22, 2.4.2.7, 2.4.2.8 | HALDL1_RS04120 | -
rxn00913_c0: Guanosine 5'-monophosphate phosphohydrolase | H2O + GMP → Phosphate + Guanosine | cytosol | 3.1.3.5 | HALDL1_RS10510 | -
rxn00239_c0: ATP:GMP phosphotransferase | ATP + H+ + GMP → ADP + GDP | cytosol | 2.7.4.8 | - | -
rxn03147_c0: 1-(5-Phosphoribosyl)-5-amino-4-carboxyimidazole:L-aspartate ligase (ADP-forming) | ATP + L-Aspartate + 5'-Phosphoribosyl-4-carboxy-5-aminoimidazole → ADP + Phosphate + H+ + SAICAR | cytosol | 6.3.2.6 | HALDL1_RS12705 | -
rxn01544_c0: XMP:pyrophosphate phosphoribosyltransferase | PRPP + XAN → PPi + H+ + XMP | cytosol | 2.4.2.22, 2.4.2.8 | HALDL1_RS04120 | -
rxn01961_c0: Xanthosine 5'-phosphate phosphohydrolase | H2O + XMP → Phosphate + Xanthosine | cytosol | 3.1.3.5 | HALDL1_RS10510 | -
rxn00834_c0: IMP:NAD+ oxidoreductase | H2O + NAD + IMP ⇌ NADH + H+ + XMP | cytosol | 1.1.1.205 | guaB | -
rxn00916_c0: Xanthosine-5'-phosphate:ammonia ligase (AMP-forming) | ATP + NH3 + XMP → PPi + AMP + 3 H+ + GMP | cytosol | 6.3.4.1, 6.3.5.2 | - | -
rxn00515_c0: ATP:IDP phosphotransferase | ATP + IDP ⇌ ADP + ITP | cytosol | 2.7.4.6 | ndk | -
rxn01353_c0: ATP:dGDP phosphotransferase | ATP + dGDP ⇌ ADP + dGTP | cytosol | 2.7.4.6 | ndk | -
rxn00775_c0: ADPribose ribophosphohydrolase | H2O + ADPribose → AMP + 2 H+ + ribose-5-phosphate | cytosol | 3.6.1.-, 3.6.1.13, 3.6.1.21 | HALDL1_RS12780 and HALDL1_RS01395 | -
rxn00065_c0: ATP diphosphate-lyase (cyclizing; 3',5'-cyclic-AMP-forming) | ATP → PPi + H+ + cAMP | cytosol | 4.6.1.1 | cyaB or cyaB | -
rxn00101_c0: Urea amidohydrolase | H2O + 2 H+ + Urea → CO2 + 2 NH3 | cytosol | 3.5.1.5 | (HALDL1_RS01045 and HALDL1_RS01055 and ureC) or (HALDL1_RS01075 and HALDL1_RS01065 and ureG) | -
rxn01127_c0: ATP:dAMP phosphotransferase | ATP + H+ + dAMP ⇌ ADP + dADP | cytosol | 2.7.4.11, 2.7.4.3 | HALDL1_RS11490 | -
rxn00839_c0: ATP:dADP phosphotransferase | ATP + dADP ⇌ ADP + dATP | cytosol | 2.7.4.6 | ndk | -
rxn02521_c0: 2',3'-Cyclic AMP 3'-nucleotidohydrolase | H2O + 2',3'-Cyclic AMP → H+ + 3'-AMP | cytosol | 3.1.4.16 | HALDL1_RS10545 | -
rxn03483_c0: 2',3'-Cyclic GMP 3'-nucleotidohydrolase | H2O + 2',3'-Cyclic GMP → H+ + Gp | cytosol | 3.1.4.16 | HALDL1_RS10545 | -
rxn03084_c0: 5'-Phosphoribosylformylglycinamide:L-glutamine amido-ligase (ADP-forming) | H2O + ATP + L-Glutamine + N-Formyl-GAR → ADP + Phosphate + L-Glutamate + H+ + 5'-Phosphoribosylformylglycinamidine | cytosol | 6.3.5.3 | purQ and purS and purL | -
rxn01507_c0: 2'-Deoxyadenosine 5'-monophosphate phosphohydrolase | H2O + dAMP → Phosphate + Deoxyadenosine | cytosol | 3.1.3.5 | HALDL1_RS10510 | -
rxn05234_c0: 2'-Deoxyguanosine 5'-triphosphate:oxydized-thioredoxin 2'-oxidoreductase | GTP + trdrd → H2O + dGTP + trdox | cytosol | 1.17.4.2 | - | -
rxn05232_c0: 2'-Deoxyadenosine 5'-triphosphate:oxydized-thioredoxin 2'-oxidoreductase | ATP + trdrd → H2O + dATP + trdox | cytosol | 1.17.4.2 | - | -

Genes: purB, HALDL1_RS11490, HALDL1_RS10510, HALDL1_RS05590, purE, hpt, purF, ndk, HALDL1_RS09005, HALDL1_RS09010, HALDL1_RS04120, HALDL1_RS12705, purH, HALDL1_RS14630, HALDL1_RS12780, HALDL1_RS01395, HALDL1_RS02905, purD, cyaB, HALDL1_RS01045, HALDL1_RS01055, ureC, HALDL1_RS01075, HALDL1_RS01065, ureG, purM, HALDL1_RS10545, guaB, purQ, purS, purL